Pyrimidine salvage in Enterobacter cloacae sub cloacae ATCC 13047

Genome GCF_000025565.1 (Gammaproteobacteria); 10 of 11 orthologous groups present.

- Cdd, Cytidine deaminase (COG0295; EC 3.5.4.5): ECL_RS17095 (WP_013097949.1, 294 aa)
  (1) cytidine + H2O + H(+) = uridine + NH4(+). (2) 2'-deoxycytidine + H2O + H(+) = 2'-deoxyuridine + NH4(+)
- SsnA, Cytosine deaminase (COG0402; EC 3.5.4.1): ECL_RS13075 (WP_013097233.1, 438 aa), ECL_RS19950 (WP_013098403.1, 459 aa), ECL_RS23665 (WP_013099063.1, 433 aa)
  cytosine + H2O + H(+) = uracil + NH4(+)
- Upp, Uracil phosphoribosyltransferase (COG0035; EC 2.4.2.9): ECL_RS18840 (WP_003860560.1, 208 aa)
  UMP + diphosphate = 5-phospho-alpha-D-ribose 1-diphosphate + uracil
- Udk, Uridine kinase (COG0572; EC 2.7.1.48): ECL_RS16765 (WP_008500855.1, 213 aa)
  (1) uridine + ATP = UMP + ADP + H(+). (2) cytidine + ATP = CMP + ADP + H(+)
- DeoA, Thymidine phosphorylase (COG0213; EC 2.4.2.4): ECL_RS03835 (WP_013095490.1, 440 aa)
  thymidine + phosphate = 2-deoxy-alpha-D-ribose 1-phosphate + thymine
- NrdB, Ribonucleotide reductase beta subunit (COG0208; EC 1.17.4.1): ECL_RS17445 (WP_013098012.1, 376 aa), ECL_RS20035 (WP_013098422.1, 319 aa)
  a 2'-deoxyribonucleoside 5'-diphosphate + [thioredoxin]-disulfide + H2O = a ribonucleoside 5'-diphosphate + [thioredoxin]-dithiol
- NrdA, Ribonucleotide reductase alpha subunit (COG0209; EC 1.17.4.1): ECL_RS17440 (WP_013098011.1, 761 aa), ECL_RS20030 (WP_013098421.1, 714 aa)
  a 2'-deoxyribonucleoside 5'-diphosphate + [thioredoxin]-disulfide + H2O = a ribonucleoside 5'-diphosphate + [thioredoxin]-dithiol
- Tdk, Thymidine kinase (COG1435; EC 2.7.1.21): ECL_RS08025 (WP_013096267.1, 204 aa)
  thymidine + ATP = dTMP + ADP + H(+)
- Udp, Uridine phosphorylase (COG2820; EC 2.4.2.3): ECL_RS24710 (WP_003860792.1, 253 aa)
  uridine + phosphate = alpha-D-ribose 1-phosphate + uracil
- URH1, Pyrimidine-specific ribonucleoside hydrolase (COG1957; EC 3.2.2.8): ECL_RS15035 (WP_013097582.1, 313 aa)
  a pyrimidine ribonucleoside + H2O = a pyrimidine nucleobase + D-ribose
Not found in this genome: PyrR (COG2065)
